Organism: Populus alba x Populus glandulosa

Ligands in cell-cell communication lists:
Pag.B03G001335.2.v3.1: listed by PlantPhoneDB; from orthologs
Pag.B14G001416.1.v3.1: listed by PlantPhoneDB; from orthologs

Receptor: Pag.B15G000885.1.v3.1